One subsystem of Path2Models BMID000000141993, a genome-scale metabolic model of Rhodococcus opacus (strain B4): 8 reactions and 101 genes.
The model assigns no subsystems; reactions are grouped by the KEGG pathway of their KEGG reaction, so a group may be only a fragment of its pathway. Arrows are two-way because the pipeline did not curate directions.

1. (S)-3-Hydroxybutanoyl-CoA hydro-lyase, EC 4.2.1.-, 4.2.1.116, 4.2.1.17, 4.2.1.55
   H2O + crotonoyl-CoA(4-) <=> (S)-3-hydroxybutanoyl-CoA(4-)  (intracellular)
   Genes: ROP_12410 or ROP_16110 or ROP_17900 or ROP_19990 or ROP_25300 or ROP_28890 or ROP_41320 or ROP_41680 or ROP_43080 or ROP_44960 or ROP_44970 or ROP_45390 or ROP_47500 or ROP_47870 or ROP_50970 or ROP_65060 or ROP_71540 or ROP_72080 or MetaCyc_GH0Q_8051_MONOMER or MetaCyc_GH0Q_8071_MONOMER or MetaCyc_GH0Q_206_MONOMER or MetaCyc_GH0Q_1231_MONOMER or MetaCyc_GH0Q_1826_MONOMER or MetaCyc_GH0Q_2387_MONOMER or MetaCyc_GH0Q_2485_MONOMER or MetaCyc_GH0Q_2613_MONOMER or MetaCyc_GH0Q_2645_MONOMER or MetaCyc_GH0Q_2717_MONOMER or MetaCyc_GH0Q_3063_MONOMER or MetaCyc_GH0Q_3657_MONOMER or MetaCyc_GH0Q_3786_MONOMER or MetaCyc_GH0Q_3855_MONOMER or MetaCyc_GH0Q_4201_MONOMER or MetaCyc_GH0Q_4346_MONOMER or MetaCyc_GH0Q_4484_MONOMER or MetaCyc_GH0Q_4577_MONOMER or MetaCyc_GH0Q_4649_MONOMER or MetaCyc_GH0Q_4693_MONOMER or MetaCyc_GH0Q_5225_MONOMER or MetaCyc_GH0Q_5291_MONOMER or MetaCyc_GH0Q_5925_MONOMER or MetaCyc_GH0Q_5938_MONOMER or MetaCyc_GH0Q_6130_MONOMER or MetaCyc_GH0Q_6365_MONOMER or MetaCyc_GH0Q_6614_MONOMER or MetaCyc_GH0Q_7210_MONOMER

2. (S)-3-Hydroxybutanoyl-CoA:NAD+ oxidoreductase, EC 1.1.1.157, 1.1.1.211, 1.1.1.35
   H(+) + NADH(2-) + acetoacetyl-CoA(4-) <=> (S)-3-hydroxybutanoyl-CoA(4-) + NAD(+)  (intracellular)
   Genes: ROP_25300 or ROP_26130 or ROP_41320 or ROP_18400 or ROP_19220 or ROP_25840 or ROP_51600 or ROP_pROB02_01510 or ROP_pROB02_01520

3. 4-Trimethylammoniobutanal:NAD+ 1-oxidoreductase, EC 1.2.1.3, 1.2.1.47
   H2O + NAD(+) + 4-trimethylammoniobutanal <=> 2 H(+) + NADH(2-) + 4-(trimethylammonio)butanoate  (intracellular)
   Genes: ROP_25250 or ROP_26940 or ROP_27600 or ROP_28700 or ROP_30750 or ROP_42800 or ROP_47610 or ROP_61390 or ROP_63370 or ROP_71390

4. Butanoyl-CoA:(acceptor) 2,3-oxidoreductase, EC 1.3.1.44, 1.3.8.1, 1.3.99.2
   H(+) + NADH(2-) + crotonoyl-CoA(4-) <=> butanoyl-CoA + NAD(+)  (intracellular)
   Genes: ROP_12100 or ROP_16150 or ROP_17180 or ROP_20090 or ROP_30710 or ROP_45810 or ROP_58190 or ROP_64540 or ROP_66650 or ROP_71350 or MetaCyc_GH0Q_7266_MONOMER

5. butanoyl-CoA:NADP+ 2,3-oxidoreductase, EC 1.3.1.86
   H(+) + crotonoyl-CoA(4-) + NADPH <=> butanoyl-CoA + NADP(+)  (intracellular)

6. Acetyl-CoA:acetyl-CoA C-acetyltransferase, EC 2.3.1.16, 2.3.1.9
   CoA + acetoacetyl-CoA(4-) <=> 2 acetyl-CoA(4-)  (intracellular)
   Genes: ROP_10560 or ROP_11670 or ROP_15540 or ROP_17880 or ROP_22440 or ROP_24610 or ROP_25310 or ROP_27190 or ROP_27210 or ROP_30620 or ROP_32540 or ROP_37620 or ROP_41310 or ROP_45440 or ROP_46530 or ROP_47770 or ROP_47820 or ROP_52500 or ROP_53020 or ROP_53920 or ROP_58770 or ROP_59020 or ROP_71760

7. Glutaryl-CoA:(acceptor) 2,3-oxidoreductase (decarboxylating), EC 1.3.8.6, 1.3.99.7
   CO(2) + crotonoyl-CoA(4-) + a reduced electron-transfer flavoprotein <=> Electron-transferring flavoprotein + glutaryl-CoA(5-)  (intracellular)
   Genes: ROP_20160 or ROP_23800

8. Glutaryl-CoA:dihydrolipoamide S-succinyltransferase, EC 2.3.1.61
   dihydrolipoylprotein + glutaryl-CoA(5-) <=> CoA + [Dihydrolipoyllysine-residue succinyltransferase] S-glutaryldihydrolipoyllysine  (intracellular)
   Genes: ROP_08780 or ROP_36120

Subsystem: Lysine degradation